N-acetylneuraminate degradation in Vibrio ziniensis

Class: Amino-sugar metabolism. Proteins placed by automatic annotation (unreviewed entries).

Sub-pathway: D-fructose 6-phosphate from N-acetylneuraminate
Step 5 of 5: glucosamine-6-phosphate deaminase (EC 3.5.99.6). Genes: nagB (G5S32_16620, A0A6G7CNI7)
  alpha-D-glucosamine 6-phosphate + H2O = beta-D-fructose 6-phosphate + NH4(+) [RHEA:12172]
